Prephenate biosynthesis in Paenilisteria rustica

Class: Metabolic intermediate biosynthesis. Proteins placed by automatic annotation (unreviewed entries).

Sub-pathway: prephenate from chorismate
Step 1 of 1: chorismate mutase (EC 5.4.99.5). Genes: aroH (HPK16_01320, A0A7W1T456)
  chorismate = prephenate [RHEA:13897]
